MapMan bin: Cytoskeleton organisation > microtubular network > Kinesin microtubule-based motor protein activities > motor protein (Kinesin-6)
Species: Punica granatum
Database: MapMan bin assignment (PLAZA 5.0)
Identifier: 20.1.3.5
Parent bin: Cytoskeleton organisation > microtubular network > Kinesin microtubule-based motor protein activities

Genes assigned to this bin (1):
- PGR031G2736
